# Nonribosomal peptide structures - Pyrococcus horikoshii
KEGG pathway pho01054
Organism: Pyrococcus horikoshii (Prokaryotes > Archaea > Methanobacteriota > Pyrococcus)
Derived from the reference map by orthology, which does not show that the pathway is active here.
Class: Metabolism > Metabolism of terpenoids and polyketides

Genes:
* PH0670: 228aa long hypothetical aspartate racemase [K01779; EC 5.1.1.13]

Compounds on the reference map, across all species:
L-Serine; Viomycin; Bleomycin B2; Microcystin LR; Gramicidin S; Pristinamycin IA; Mycosubtilin; Tyrocidine; Fengycin; Surfactin; Lichenysin D; Iturin A; Bacillomycin D; Syringomycin; Bacitracin A; Aminomalonyl-[acp]; Colibactin
